# Secondary metabolism > terpenoids > isoprenyl diphosphate biosynthesis > farnesyl diphosphate synthase

Organism: Solanum lycopersicum
Source: MapMan bin assignment (PLAZA 5.0)

Genes assigned to this bin (3):
- Solyc10g005820.3
- FPPS1 (farnesyl pyrophosphate synthase)
- Solyc10g005840.4

Identifier: 9.1.3.2
Parent bin: Secondary metabolism > terpenoids > isoprenyl diphosphate biosynthesis
